Regulon: Bostr.0556s0539 targets
Species: Boechera stricta
Database: PlantRegMap
Method: promoter motif matches that lie in conserved elements or pass the FunTFBS conservation filter

Targets with a functional binding site (FunTFBS) (47):
Bostr.20129s0536, Bostr.0568s0266, Bostr.2570s0120, Bostr.13175s0085, Bostr.15697s0185, Bostr.23794s0587, Bostr.13671s0278, Bostr.22252s0067, Bostr.25494s0020, Bostr.7200s0122, Bostr.20129s0156, Bostr.26326s0030, Bostr.21554s0011, Bostr.22252s0140, Bostr.6251s0153, Bostr.25993s0060, Bostr.13158s0330, Bostr.23794s0278, Bostr.15774s0188, Bostr.7867s0845, Bostr.25993s0154, Bostr.3359s0084, Bostr.6864s0086, Bostr.13158s0171, Bostr.26527s0106,
Bostr.23794s0349, Bostr.26833s0361, Bostr.29223s0045, Bostr.23794s0779, Bostr.7867s0218, Bostr.9345s0050, Bostr.19424s0121, Bostr.27895s0112, Bostr.7128s0655, Bostr.2902s0062, Bostr.13175s0096, Bostr.25993s0211, Bostr.20129s0535, Bostr.26833s0861, Bostr.26326s0106, Bostr.15774s0121, Bostr.0568s0448, Bostr.13129s0448, Bostr.15697s0189, Bostr.6251s0045, Bostr.28625s0032, Bostr.27991s0146

Targets with a motif in a conserved element (340):
Bostr.13129s0149, Bostr.0556s0186, Bostr.13671s0298, Bostr.23794s0185, Bostr.25542s0012, Bostr.15774s0054, Bostr.29044s0068, Bostr.12302s0105, Bostr.13158s0152, Bostr.25542s0169, Bostr.1460s0145, Bostr.0568s0023, Bostr.26833s0435, Bostr.2570s0095, Bostr.19424s1102, Bostr.5325s0135, Bostr.18473s0104, Bostr.23794s0580, Bostr.25219s0564, Bostr.13671s0194, Bostr.28625s0144, Bostr.25375s0019, Bostr.6864s0249, Bostr.7305s0028, Bostr.12659s0373,
Bostr.0556s0139, Bostr.12659s0219, Bostr.0697s0148, Bostr.0568s0254, Bostr.28625s0052, Bostr.26675s0072, Bostr.5763s0003, Bostr.15697s0409, Bostr.26833s0506, Bostr.22252s0264, Bostr.2902s0361, Bostr.13129s0419, Bostr.25219s0272, Bostr.25542s0240, Bostr.13158s0224, Bostr.22252s0146, Bostr.18351s0240, Bostr.20903s0166, Bostr.26959s0373, Bostr.13671s0161, Bostr.25993s0578, Bostr.26527s0265, Bostr.18473s0161, Bostr.20129s0013, Bostr.1460s0213,
Bostr.23794s0406, Bostr.22252s0353, Bostr.18473s0293, Bostr.2902s0266, Bostr.15774s0157, Bostr.20129s0239, Bostr.14419s0049, Bostr.23794s0856, Bostr.26833s0772, Bostr.3288s0013, Bostr.11568s0051, Bostr.2021s0102, Bostr.20055s0038, Bostr.26833s0664, Bostr.0556s0338, Bostr.26959s0175, Bostr.2570s0125, Bostr.28243s0025, Bostr.19424s0876, Bostr.10273s0464, Bostr.29223s0014, Bostr.23794s0436, Bostr.13208s0043, Bostr.6864s0057, Bostr.29223s0158,
Bostr.13671s0071, Bostr.9345s0043, Bostr.19424s0916, Bostr.25542s0093, Bostr.7867s0333, Bostr.0556s0078, Bostr.12302s0164, Bostr.20129s0514, Bostr.20129s0069, Bostr.27895s0119, Bostr.0556s0121, Bostr.0697s0010, Bostr.2902s0330, Bostr.0697s0105, Bostr.25219s0345, Bostr.19424s1104, Bostr.0568s0133, Bostr.7867s0956, Bostr.26833s0856, Bostr.18351s0148, Bostr.23794s0597, Bostr.7867s1000, Bostr.10273s0341, Bostr.25993s0182, Bostr.1460s0193,
Bostr.7867s0073, Bostr.26527s0302, Bostr.27895s0050, Bostr.24561s0001, Bostr.23794s0386, Bostr.26833s0720, Bostr.26527s0335, Bostr.21942s0014, Bostr.10273s0071, Bostr.25219s0121, Bostr.30275s0478, Bostr.30275s0337, Bostr.26833s0415, Bostr.20129s0212, Bostr.23794s0218, Bostr.0556s0617, Bostr.2570s0232, Bostr.19424s0894, Bostr.26675s0024, Bostr.26675s0335, Bostr.19424s1141, Bostr.7128s0138, Bostr.28625s0103, Bostr.2618s0057, Bostr.18351s0008,
Bostr.19424s0232, Bostr.13671s0086, Bostr.6864s0186, Bostr.7128s0128, Bostr.7867s0974, Bostr.25993s0403, Bostr.13671s0123, Bostr.12659s0179, Bostr.7867s0377, Bostr.25219s0306, Bostr.19424s0516, Bostr.10199s0165, Bostr.10040s0340, Bostr.26326s0005, Bostr.7128s0082, Bostr.0568s0188, Bostr.2618s0040, Bostr.19424s1028, Bostr.27895s0089, Bostr.3288s0005, Bostr.0568s0024, Bostr.0597s0039, Bostr.0124s0100, Bostr.26527s0411, Bostr.26833s0576,
Bostr.26675s0289, Bostr.28625s0180, Bostr.3288s0168, Bostr.3053s0001, Bostr.26527s0258, Bostr.10040s0157, Bostr.0556s0280, Bostr.0568s0464, Bostr.29827s0232, Bostr.6864s0112, Bostr.1040s0071, Bostr.27991s0003, Bostr.18473s0237, Bostr.19424s0111, Bostr.25463s0370, Bostr.12659s0374, Bostr.27895s0003, Bostr.13671s0224, Bostr.25542s0225, Bostr.26833s0976, Bostr.4824s0063, Bostr.0697s0071, Bostr.7867s0326, Bostr.7867s1540, Bostr.7128s0130,
Bostr.3148s0040, Bostr.11793s0127, Bostr.21942s0013, Bostr.9017s0019, Bostr.15697s0070, Bostr.22252s0195, Bostr.13671s0233, Bostr.24399s0042, Bostr.23794s0039, Bostr.5022s0150, Bostr.15697s0149, Bostr.26527s0345, Bostr.13175s0035, Bostr.26527s0395, Bostr.19424s0350, Bostr.6251s0051, Bostr.13129s0214, Bostr.30275s0162, Bostr.26527s0014, Bostr.22685s0003, Bostr.25219s0098, Bostr.6864s0035, Bostr.8819s0125, Bostr.0697s0068, Bostr.25542s0227,
Bostr.25219s0069, Bostr.15697s0115, Bostr.25993s0058, Bostr.30275s0441, Bostr.13129s0261, Bostr.25219s0465, Bostr.7867s1421, Bostr.7305s0021, Bostr.0556s0760, Bostr.23794s0476, Bostr.6758s0084, Bostr.3877s0017, Bostr.0568s0171, Bostr.25993s0475, Bostr.15774s0241, Bostr.28625s0231, Bostr.3148s0267, Bostr.23794s0598, Bostr.7867s0701, Bostr.26833s0153, Bostr.7128s0392, Bostr.28625s0205, Bostr.4825s0001, Bostr.26833s0777, Bostr.26675s0064,
Bostr.8169s0004, Bostr.20129s0070, Bostr.0568s0400, Bostr.2902s0019, Bostr.11797s0001, Bostr.15697s0258, Bostr.13129s0220, Bostr.18473s0090, Bostr.3053s0018, Bostr.2128s0139, Bostr.27991s0108, Bostr.20332s0005, Bostr.26833s0278, Bostr.26959s0040, Bostr.14419s0037, Bostr.0697s0011, Bostr.25993s0440, Bostr.7128s0572, Bostr.25570s0008, Bostr.0597s0005, Bostr.22252s0207, Bostr.2902s0313, Bostr.25542s0047, Bostr.9017s0016, Bostr.0568s0280,
Bostr.23794s0387, Bostr.0568s0008, Bostr.7867s0654, Bostr.25993s0172, Bostr.10273s0132, Bostr.24399s0063, Bostr.25993s0233, Bostr.24340s0005, Bostr.8819s0174, Bostr.9017s0018, Bostr.7128s0417, Bostr.2902s0092, Bostr.25993s0183, Bostr.24513s0188, Bostr.7867s1337, Bostr.5325s0115, Bostr.18473s0241, Bostr.13671s0075, Bostr.19424s1054, Bostr.7128s0530, Bostr.7128s0577, Bostr.25219s0120, Bostr.25993s0506, Bostr.25463s0156, Bostr.26833s0473,
Bostr.3148s0003, Bostr.26833s0409, Bostr.13175s0020, Bostr.19424s0762, Bostr.26675s0140, Bostr.19424s0905, Bostr.26833s0434, Bostr.18473s0096, Bostr.26527s0319, Bostr.19424s0012, Bostr.0556s0720, Bostr.0556s0250, Bostr.22157s0066, Bostr.1040s0072, Bostr.10273s0484, Bostr.30275s0169, Bostr.18473s0348, Bostr.23794s0044, Bostr.23794s0745, Bostr.25993s0460, Bostr.23794s0599, Bostr.0597s0062, Bostr.10689s0087, Bostr.5763s0080, Bostr.13671s0368,
Bostr.25993s0065, Bostr.0568s0009, Bostr.29827s0001, Bostr.20903s0185, Bostr.0568s0274, Bostr.23794s0857, Bostr.15697s0218, Bostr.7128s0107, Bostr.0124s0145, Bostr.22157s0106, Bostr.3288s0201, Bostr.7128s0137, Bostr.5763s0031, Bostr.23794s0424, Bostr.5022s0121, Bostr.15697s0166, Bostr.20129s0441, Bostr.24513s0051, Bostr.9638s0076, Bostr.0597s0011, Bostr.19424s0866, Bostr.7867s0258, Bostr.28625s0136, Bostr.11568s0011, Bostr.7867s0973,
Bostr.19424s0592, Bostr.3640s0054, Bostr.13404s0056, Bostr.30275s0082, Bostr.0697s0069, Bostr.18351s0418, Bostr.23794s0050, Bostr.2570s0101, Bostr.22252s0321, Bostr.22252s0323, Bostr.7867s1511, Bostr.13129s0007, Bostr.7867s1444, Bostr.13671s0306, Bostr.6251s0036
